Aromatic amino acid biosynthesis in Sulfurifustis variabilis skN76

Genome GCF_002355415.1 (Gammaproteobacteria); 19 of 23 orthologous groups present.

- AroGA, 3-deoxy-D-arabino-heptulosonate 7-phosphate (DAHP) synthase (COG2876; EC 2.5.1.54): SVA_RS11620 (WP_096461377.1, 371 aa)
- AroG1, 3-deoxy-D-arabino-heptulosonate 7-phosphate (DAHP) synthase (COG0722; EC 2.5.1.54): SVA_RS05255 (WP_096459844.1, 359 aa)
- AroB, 3-dehydroquinate synthetase (COG0337; EC 4.2.3.4): SVA_RS00275 (WP_096457125.1, 360 aa), SVA_RS18325 (WP_096462581.1, 394 aa)
- AroQ, 3-dehydroquinate dehydratase (COG0757; EC 4.2.1.10): SVA_RS18800 (WP_096462672.1, 149 aa)
- AroE, Shikimate 5-dehydrogenase (COG0169; EC 1.1.1.25): SVA_RS00620 (WP_096457310.1, 282 aa)
- AroK, Shikimate kinase (COG0703; EC 2.7.1.71): SVA_RS00270 (WP_096457122.1, 180 aa)
- AroA, 5-enolpyruvylshikimate-3-phosphate synthase (COG0128; EC 2.5.1.19): SVA_RS10155 (WP_096461110.1, 441 aa)
- AroC, Chorismate synthase (COG0082; EC 4.2.3.5): SVA_RS06235 (WP_096460369.1, 369 aa)
- PheA, Chorismate mutase (COG1605; EC 5.4.99.5): SVA_RS10170 (WP_096461113.1, 360 aa)
- PheA2, Prephenate dehydratase (COG0077; EC 4.2.1.51): SVA_RS10170 (WP_096461113.1, 360 aa)
- TyrA, Prephenate dehydrogenase (COG0287; EC 1.3.1.12): SVA_RS10160 (WP_096461111.1, 290 aa)
- TrpE, Anthranilate/para-aminobenzoate synthases component I (COG0147): SVA_RS09165 (WP_197703441.1, 459 aa), SVA_RS16810 (WP_096462306.1, 497 aa)
- PabA, Anthranilate/para-aminobenzoate synthase component II (glutamine amidotransferase) (COG0512): SVA_RS16805 (WP_269456920.1, 193 aa)
- TrpD, Anthranilate phosphoribosyltransferase glycosyltransferase domain (COG0547; EC 2.4.2.18): SVA_RS16800 (WP_096462304.1, 341 aa)
- TrpF, Phosphoribosylanthranilate isomerase (COG0135; EC 5.3.1.24): SVA_RS03525 (WP_096458892.1, 206 aa)
- TrpC, Indole-3-glycerol phosphate synthase (COG0134; EC 4.1.1.48): SVA_RS16795 (WP_096462303.1, 268 aa)
- TrpA, Tryptophan synthase alpha chain (COG0159; EC 4.2.1.20): SVA_RS03535 (WP_096458898.1, 278 aa)
- TrpB, Tryptophan synthase beta chain (COG0133; EC 4.2.1.20): SVA_RS03530 (WP_096458895.1, 399 aa)
- TrpB2, Predicted alternative tryptophan synthase beta-subunit (paralog of TrpB) (COG1350; EC 4.2.1.20): SVA_RS01385 (WP_096457735.1, 450 aa)
Not found in this genome: AroG2 (COG3200), AroD (COG0710), AroK2 (COG1685), AroH (COG4401)
